Nucleotide Metabolism in Salinivirga cyanobacteriivorans L21 Spi D4
Subsystem of EMBL GEMs Salinivirga cyanobacteriivorans L21 Spi D4, a genome-scale metabolic model of Salinivirga cyanobacteriivorans L21 Spi D4. It holds 4 reactions and 4 genes.
The model file names no subsystems; reactions are grouped by the subsystem or pathway that their identifiers have in BiGG, VMH, KEGG or MetaCyc, so a group may be only a fragment of its pathway.

1. Adenylate kinase (Inorganic triphosphate), EC 2.7.4.3
   AMP + Inorganic triphosphate ⇌ ADP + Diphosphate  (cytosol)
   Genes: WP_057952877.1

2. CMP deaminase, EC 3.5.4.12
   CMP + H+ + H2O → Ammonium + UMP  (cytosol)
   Genes: WP_057953464.1

3. CTP synthase  NH3, EC 6.3.4.2
   ATP + Ammonium + UTP → ADP + CTP + 2 H+ + Phosphate  (cytosol)
   Genes: WP_057952297.1

4. 5-Methylcytosine aminohydrolase, EC 3.5.4.1
   H+ + H2O + 5-Methylcytosine ⇌ Ammonium + Thymine  (cytosol)
   Genes: WP_057952752.1